A KEGG organism pathway
Organism: Chryseobacterium bernardetii (Prokaryotes > Bacteria > Bacteroidota > Chryseobacterium)
Projected from a reference pathway through KEGG orthologs, so not all of it need apply to this organism.

[Reactions]
  Octadecanoyl-[acyl-carrier protein] => Oleoyl-[acyl-carrier protein]. Octadecanoyl-[acyl-carrier protein] + 2 Reduced ferredoxin + Oxygen + 2 H+ <=> Oleoyl-[acyl-carrier protein] + 2 Oxidized ferredoxin + 2 H2O (R03370, EC 1.14.19.2). Catalysed by acyl-[acyl-carrier protein] desaturase: EG339_16675.

[Other genes on the map]
  EG339_20560: SGNH/GDSL hydrolase family protein

The pathway described above: Biosynthesis of unsaturated fatty acids - Chryseobacterium bernardetii
KEGG pathway cben01040
Class: Metabolism > Lipid metabolism
